EMBL GEMs Algoriphagus antarcticus DSM 15986: Amino acids and related molecules
Organism: Algoriphagus antarcticus DSM 15986
16 reactions and 13 genes.
The model file names no subsystems; reactions are grouped by the subsystem or pathway that their identifiers have in BiGG, VMH, KEGG or MetaCyc, so a group may be only a fragment of its pathway.

1. Tetrahydrodipicolinate acetyltransferase (APATi), EC 2.3.1.-, 2.3.1.89
   Acetyl-CoA + H2O + 2,3,4,5-Tetrahydrodipicolinate → CoA + N Acetyl L 2 amino 6 oxopimelate  (cytosol)
   Genes: WP_086543973.1

2. Acetyl L L diaminopimelate aminotransferase (APTA1i)
   L-Glutamate + N Acetyl L 2 amino 6 oxopimelate → 2-Oxoglutarate + N6 Acetyl LL 2 6 diaminopimelate  (cytosol)

3. N6 acetyl LL 2 6 diaminoheptanedioate amidohydrolase (ADPDA)
   H2O + N6 Acetyl LL 2 6 diaminopimelate ⇌ LL-2,6-Diaminoheptanedioate + Acetate  (cytosol)
   Genes: WP_086541662.1

4. Arginase (ARGN_1), EC 3.5.3.1
   L-Arginine + H2O → Urea + L Ornithine  (cytosol)
   Genes: WP_086543806.1

5. Ornithine carbamoyltransferase (OCBT_1), EC 2.1.3.3
   Carbamoyl phosphate + L Ornithine ⇌ L-Citrulline + H+ + Phosphate  (cytosol)
   Genes: WP_086541586.1

6. Ornithine transacetylase (ORNTAC_1), EC 2.3.1.35
   N2-Acetyl-L-ornithine + L-Glutamate ⇌ N-Acetyl-L-glutamate + L Ornithine  (cytosol)
   Genes: WP_086539420.1

7. Dihydroxy acid dehydratase  2 3 dihydroxy 3 methylpentanoate (DHAD3)
   (R)-2,3-Dihydroxy-3-methylpentanoate → H2O + R 2 Oxo 3 methylpentanoate  (cytosol)
   Genes: WP_086542461.1

8. Isoleucine dehydrogenase (ILEDHr), EC 1.4.1.20, 1.4.1.9
   H2O + L-Isoleucine + NAD+ ⇌ H+ + NADH + Ammonium + R 2 Oxo 3 methylpentanoate  (cytosol)
   Genes: WP_086540038.1

9. Gamma glutamyltransferase (GGTAe2), EC 3.4.19, 3.4.19.13
   Reduced glutathione + H2O ⇌ Cys-Gly + L-Glutamate  (extracellular space)
   Genes: WP_086541635.1

10. Imidazole glycerol 3 phosphate synthase (IG3PS_1), EC 2.4.2.-, 4.1.3.-, 4.3.2.
   L-Glutamine + 5-[(5-phospho-1-deoxyribulos-1-ylamino)methylideneamino]-1-(5-phosphoribosyl)imidazole-4-carboxamide → 5-Amino-1-(5-Phospho-D-ribosyl)imidazole-4-carboxamide + D-erythro-1-(Imidazol-4-yl)glycerol 3-phosphate + L-Glutamate + 2 H+  (cytosol)
   Genes: WP_086541017.1

11. Histidinol phosphate transaminase (HSTPTr), EC 2.6.1.9
   L-Glutamate + 3-(Imidazol-4-yl)-2-oxopropyl phosphate → 2-Oxoglutarate + H+ + L-Histidinol phosphate  (cytosol)
   Genes: WP_086543464.1

12. Imidazolonepropionase (IZPN_1), EC 3.5.2, 3.5.2.7
   H2O + 4-Imidazolone-5-propanoate → N-Formimidoyl-L-glutamate  (cytosol)
   Genes: WP_086543336.1

13. Methylmalonate semialdehyde dehydrogenase  acylating (MMSDHir)
   CoA + NAD+ + S Methylmalonate semialdehyde → CO2 + NADH + Propanoyl-CoA  (cytosol)

14. Tryptophanase  L cysteine (TRPAS1), EC 4.4.1.1, 4.4.1.28, 4.4.1.8
   L-Cysteine + H2O → H+ + Hydrogen sulfide + Ammonium + Pyruvate  (cytosol)
   Genes: WP_086542350.1

15. L methionine S oxide reductase  trdrd (METSR_S1), EC 1.8.4.13, 1.8.4.14
   Reduced thioredoxin + L Methionine S oxide → H2O + L-Methionine + Oxidized thioredoxin  (cytosol)
   Genes: WP_086540983.1

16. L methionine S oxide reductase  H2O2 (METSR_S2)
   Hydrogen peroxide + L-Methionine → H2O + L Methionine S oxide  (cytosol)
   Genes: WP_086540983.1